Sec pathway in Chamaesiphon minutus PCC 6605

Genome GCF_000317145.1 (Cyanobacteriota); 6 of 9 orthologous groups present.

- SecA, Preprotein translocase subunit SecA (COG0653): CHA6605_RS26930 (WP_015162532.1, 931 aa)
- SecE, Preprotein translocase subunit SecE (COG0690): CHA6605_RS24705 (WP_015162107.1, 79 aa)
- SecY, Preprotein translocase subunit SecY (COG0201): CHA6605_RS22765 (WP_015161731.1, 447 aa)
- Srp, Signal recognition particle GTPase Srp/Ffh (COG0541): CHA6605_RS01900 (WP_015157863.1, 466 aa)
- FtsY, Signal recognition particle GTPase FtsY (COG0552): CHA6605_RS18460 (WP_015160921.1, 499 aa)
- YidC, Membrane protein insertase Oxa1/YidC/SpoIIIJ (COG0706): CHA6605_RS25740 (WP_015162300.1, 387 aa)
Not found in this genome: SecB (COG1952), SecG (COG1314), Oxa1 (COG1422)
